Organism: Xylella fastidiosa M23. Proteins placed by automatic annotation (unreviewed entries).

Member: enoyl-[acyl-carrier-protein] reductase (NADH) (EC 1.3.1.9); trans-2-enoyl-CoA reductase (NAD(+)) (EC 1.3.1.44). Genes: fabV (XfasM23_1096, B2I581)
  a 2,3-saturated acyl-[ACP] + NAD(+) = a (2E)-enoyl-[ACP] + NADH + H(+) [RHEA:10240]
  a 2,3-saturated acyl-CoA + NAD(+) = a (2E)-enoyl-CoA + NADH + H(+) [RHEA:18177]
Member: beta-ketoacyl-[acyl-carrier-protein] synthase III (EC 2.3.1.180). Genes: fabH (XfasM23_1112, B2I597)
  malonyl-[ACP] + acetyl-CoA + H(+) = 3-oxobutanoyl-[ACP] + CO2 + CoA [RHEA:12080]
Member: 3-oxoacyl-[acyl-carrier-protein] reductase (EC 1.1.1.100). Genes: XfasM23_1588 (B2I799)
  a (3R)-hydroxyacyl-[ACP] + NADP(+) = a 3-oxoacyl-[ACP] + NADPH + H(+) [RHEA:17397]
Member: beta-ketoacyl-[acyl-carrier-protein] synthase I (EC 2.3.1.41); beta-ketoacyl-[acyl-carrier-protein] synthase II (EC 2.3.1.179). Genes: XfasM23_1586 (B2I797)
  a fatty acyl-[ACP] + malonyl-[ACP] + H(+) = a 3-oxoacyl-[ACP] + holo-[ACP] + CO2 [RHEA:22836]
  (9Z)-hexadecenoyl-[ACP] + malonyl-[ACP] + H(+) = 3-oxo-(11Z)-octadecenoyl-[ACP] + holo-[ACP] + CO2 [RHEA:55040]
Other members. Genes: XfasM23_1215 (B2I5J8), XfasM23_0033 (B2I664)

Pathway: fatty acid biosynthesis (lipid metabolism) in Xylella fastidiosa M23.
